Pathway: Glyoxylate and dicarboxylate metabolism - Demequina capsici
KEGG pathway dcp00630
Organism: Demequina capsici (Prokaryotes > Bacteria > Actinomycetota > Demequina)
The steps and any description are KEGG's general ones. This genome's genes are matched to them by orthology.
Class: Metabolism > Carbohydrate metabolism

## Glyoxylate cycle (module M00012, partly present)
Step 1: Acetyl-CoA + Oxaloacetate <=> Citrate. Citrate + CoA <=> Acetyl-CoA + H2O + Oxaloacetate (R00351, EC 2.3.3.1). Catalysed by citrate synthase: RN607_03185.
Step 2: Citrate <=> cis-Aconitate. Citrate <=> cis-Aconitate + H2O (R01325, EC 4.2.1.3). Catalysed by aconitate hydratase A / 2-methylisocitrate dehydratase: acnA (RN607_06270).
Step 3: cis-Aconitate <=> Isocitrate. Isocitrate <=> cis-Aconitate + H2O (R01900, EC 4.2.1.3). Catalysed by aconitate hydratase A / 2-methylisocitrate dehydratase: acnA.
Step 4: Isocitrate => Glyoxylate. Reaction R00479. No gene is listed for this step.
Step 5: Acetyl-CoA + Glyoxylate => (S)-Malate. Reaction R00472 or R00473 then R10612. No gene is listed for this step.
Step 6: (S)-Malate <=> Oxaloacetate. (S)-Malate + NAD+ <=> Oxaloacetate + NADH + H+ (R00342, EC 1.1.1.37). Catalysed by malate dehydrogenase: RN607_11360, RN607_11540.

## Further reactions
  Acetyl-CoA => Acetoacetyl-CoA. 2 Acetyl-CoA <=> CoA + Acetoacetyl-CoA (R00238, EC 2.3.1.9). Catalysed by acetyl-CoA C-acetyltransferase: RN607_05660, RN607_07010.
  Propanoyl-CoA => (S)-Methylmalonyl-CoA. ATP + Propanoyl-CoA + HCO3- <=> ADP + Orthophosphate + (S)-Methylmalonyl-CoA (R01859, EC 6.4.1.3). Catalysed by acetyl-CoA/propionyl-CoA/long-chain acyl-CoA carboxylase, biotin carboxylase, biotin carboxyl carrier protein: RN607_03390; propionyl-CoA/long-chain acyl-CoA carboxylase carboxyl transferase subunit: RN607_03415.
  Hydrogen peroxide => Oxygen. 2 Hydrogen peroxide <=> Oxygen + 2 H2O (R00009, EC 1.11.1.6). Catalysed by catalase: RN607_14230.
  Glyoxylate + L-Glutamate => 2-Oxoglutarate + Glycine. Glycine + 2-Oxoglutarate <=> Glyoxylate + L-Glutamate (R00372, EC 2.6.1.-). Catalysed by 2-aminoadipate transaminase: RN607_14065.
  Glyoxylate => Glycine. L-Alanine + Glyoxylate <=> Pyruvate + Glycine (R00369, EC 2.6.1.-). Catalysed by 2-aminoadipate transaminase: RN607_14065.
  Glycine => L-Serine. 5,10-Methylenetetrahydrofolate + Glycine + H2O <=> Tetrahydrofolate + L-Serine (R00945, EC 2.1.2.1). Catalysed by glycine hydroxymethyltransferase: glyA (RN607_11305).
  Glycine => Ammonia. Glycine + Tetrahydrofolate + NAD+ <=> 5,10-Methylenetetrahydrofolate + Ammonia + CO2 + NADH + H+ (R01221, EC 1.4.1.27). Catalysed by glycine cleavage system P protein (glycine dehydrogenase): gcvP (RN607_00210); dihydrolipoyl dehydrogenase: lpdA (RN607_05990); glycine cleavage system T protein (aminomethyltransferase): gcvT (RN607_00220); glycine cleavage system H protein: gcvH (RN607_00225).
  2-Oxoglutarate + Glyoxylate => 2-Hydroxy-3-oxoadipate. 2-Hydroxy-3-oxoadipate + CO2 <=> 2-Oxoglutarate + Glyoxylate (R00474, EC 2.2.1.5). Catalysed by multifunctional 2-oxoglutarate metabolism enzyme: RN607_10835.
  L-Glutamate => L-Glutamine. ATP + L-Glutamate + Ammonia <=> ADP + Orthophosphate + L-Glutamine (R00253, EC 6.3.1.2). Catalysed by glutamine synthetase: RN607_05810, glnA (RN607_05945).
  D-Glycerate => 2-Phospho-D-glycerate. D-Glycerate + ATP <=> 2-Phospho-D-glycerate + ADP (R08572, EC 2.7.1.165). Catalysed by glycerate 2-kinase: RN607_11525.
  Acetate => Acetyl-CoA. ATP + Acetate + CoA <=> AMP + Diphosphate + Acetyl-CoA (R00235, EC 6.2.1.1). Catalysed by acetyl-CoA synthetase: acs (RN607_01660).
  N-Formylderivatives => Formate. 10-Formyltetrahydrofolate + H2O <=> Formate + Tetrahydrofolate (R00944, EC 3.5.1.10). Catalysed by formyltetrahydrofolate deformylase: purU (RN607_11315).
  Ethylene glycol <=> Glycolaldehyde. Ethylene glycol + NAD+ <=> Glycolaldehyde + NADH + H+ (R01781, EC 1.1.1.77). Catalysed by lactaldehyde reductase: fucO (RN607_06325).

## Modules complete in this genome
  Glycine cleavage system (M00621)
